# EXOG
Organism: Homo sapiens
Evidence: text mining, prediction, high-throughput screens or automatic expansion of pathway diagrams; not curated as such by hand
Identifier: Q9Y2C4
Protein name: Nuclease EXOG, mitochondrial

Text-mined or predicted regulation:
Transcription factors without a cited paper, each regulates transcription of EXOG: CTCF [ENCODE-proximal, PAZAR, DoRothEA confidence D]; E2F4, ESR1, ETS1, FOS, FOXA1, GATA2, GATA3, RUNX1, TFAP2C [PAZAR, DoRothEA confidence D]